Organism: Thermus oshimai JL-2. Proteins placed by automatic annotation (unreviewed entries).

Sub-pathway: L-tryptophan from chorismate
Step 1 of 5: anthranilate synthase (EC 4.1.3.27). Genes: trpE (Theos_1993, K7R7K5)
  chorismate + L-glutamine = anthranilate + pyruvate + L-glutamate + H(+) [RHEA:21732]
Step 2 of 5: anthranilate phosphoribosyltransferase (EC 2.4.2.18). Genes: trpD (Theos_1991, K7RKM5)
  N-(5-phospho-beta-D-ribosyl)anthranilate + diphosphate = 5-phospho-alpha-D-ribose 1-diphosphate + anthranilate [RHEA:11768]
Step 3 of 5: phosphoribosylanthranilate isomerase (EC 5.3.1.24). Genes: trpF (Theos_0366, K7QTT4)
  N-(5-phospho-beta-D-ribosyl)anthranilate = 1-(2-carboxyphenylamino)-1-deoxy-D-ribulose 5-phosphate [RHEA:21540]
Step 4 of 5: indole-3-glycerol-phosphate synthase (EC 4.1.1.48). Genes: Theos_1181 (K7QX20)
  1-(2-carboxyphenylamino)-1-deoxy-D-ribulose 5-phosphate + H(+) = (1S,2R)-1-C-(indol-3-yl)glycerol 3-phosphate + CO2 + H2O [RHEA:23476]
Step 5 of 5: tryptophan synthase (EC 4.2.1.20). Genes: trpA (Theos_0618, K7QYH0), trpB (Theos_0617, K7R433)
  (1S,2R)-1-C-(indol-3-yl)glycerol 3-phosphate + L-serine = D-glyceraldehyde 3-phosphate + L-tryptophan + H2O [RHEA:10532]

Pathway: L-tryptophan biosynthesis (amino-acid biosynthesis) in Thermus oshimai JL-2.
